# Cellular respiration > oxidative phosphorylation > NADH dehydrogenase complex > non-core modules > component NduFS5

Organism: Actinidia chinensis
Source: MapMan bin assignment (PLAZA 5.0)

Genes assigned to this bin (2):
- Actinidia32220
- Actinidia24346

Identifier: 2.4.1.4.4
Parent bin: Cellular respiration > oxidative phosphorylation > NADH dehydrogenase complex > non-core modules
